Integrated stress response (ISR) signaling pathway - Corynebacterium belfantii
KEGG pathway cbel04156
Organism: Corynebacterium belfantii (Prokaryotes > Bacteria > Actinomycetota > Corynebacterium)
Derived from the reference map by orthology, which does not show that the pathway is active here.
Class: Cellular Processes > Cell growth and death

Genes:
- ABMV07_02140: tRNA-Met [K14230]
- ABMV07_03710: tRNA-Met [K14230]
- ABMV07_09445: tRNA-Ile [K14230]
- dnaK (ABMV07_12070): (GenBank) molecular chaperone DnaK [K04043]
- groL (ABMV07_02890): (GenBank) chaperonin GroEL [K04077; EC 5.6.1.7]
- groL (ABMV07_11615): (GenBank) chaperonin GroEL [K04077; EC 5.6.1.7]
